Organism: Pseudoalteromonas amylolytica. Proteins placed by automatic annotation (unreviewed entries).

Other members. Genes: efp (BET10_16240, A0A1S1MWB1)

Pathway: polypeptide chain elongation (protein biosynthesis) in Pseudoalteromonas amylolytica.
